# Exopolysaccharide biosynthesis - Niabella insulamsoli
KEGG pathway nij00543
Organism: Niabella insulamsoli (Prokaryotes > Bacteria > Bacteroidota > Niabella)
Projected from a reference pathway through KEGG orthologs, so not all of it need apply to this organism.
Only part of this genome's gene assignments is listed here.
Class: Metabolism > Glycan biosynthesis and metabolism

Genes
* epsC (ABDK00_016065): serine O-acetyltransferase [K00640; EC 2.3.1.30]
* epsC (ABDK00_016325): serine O-acetyltransferase [K00640; EC 2.3.1.30]
